Chloroalkane and chloroalkene degradation - Brucella microti
KEGG pathway bmr00625
Organism: Brucella microti (Prokaryotes > Bacteria > Alphaproteobacteria > Brucella)
Projected from a reference pathway through KEGG orthologs, so not all of it need apply to this organism.
Class: Metabolism > Xenobiotics biodegradation and metabolism

Reactions
* Chloroacetaldehyde => Chloroacetic acid. Chloroacetaldehyde + NAD+ + H2O <=> Chloroacetic acid + NADH + H+ (R05286, EC 1.2.1.3). Catalysed by aldehyde dehydrogenase (NAD+): BMI_II1007, BMI_II669.
* Chloroacetic acid => Glycolate. Chloroacetic acid + H2O <=> Glycolate + Hydrochloric acid (R05287, EC 3.8.1.2). Catalysed by 2-haloacid dehalogenase: BMI_I564.
* trans-3-Chloro-2-propene-1-ol => trans-3-Chloroallyl aldehyde. trans-3-Chloro-2-propene-1-ol + NAD+ <=> trans-3-Chloroallyl aldehyde + NADH + H+ (R05233, EC 1.1.1.1). Catalysed by S-(hydroxymethyl)glutathione dehydrogenase / alcohol dehydrogenase: BMI_I133; alcohol dehydrogenase, propanol-preferring: BMI_I1066, BMI_I207.
* trans-3-Chloroallyl aldehyde => trans-3-Chloroacrylic acid. trans-3-Chloroallyl aldehyde + H2O <=> trans-3-Chloroacrylic acid + 2 H+ (R05237, EC 1.2.1.3). Catalysed by aldehyde dehydrogenase (NAD+): BMI_II1007, BMI_II669.
* cis-3-Chloro-2-propene-1-ol => cis-3-Chloroallyl aldehyde. cis-3-Chloro-2-propene-1-ol + NAD+ <=> cis-3-Chloroallyl aldehyde + NADH + H+ (R05234, EC 1.1.1.1). Catalysed by S-(hydroxymethyl)glutathione dehydrogenase / alcohol dehydrogenase: BMI_I133; alcohol dehydrogenase, propanol-preferring: BMI_I1066, BMI_I207.
* cis-3-Chloroallyl aldehyde => cis-3-Chloroacrylic acid. cis-3-Chloroallyl aldehyde + H2O <=> cis-3-Chloroacrylic acid + 2 H+ (R05238, EC 1.2.1.3). Catalysed by aldehyde dehydrogenase (NAD+): BMI_II1007, BMI_II669.
